Dorso-ventral axis formation - Papio anubis (olive baboon)
KEGG pathway panu04320
Organism: Papio anubis (olive baboon) (Eukaryotes > Animals > Mammals > Primates)
Projected from a reference pathway through KEGG orthologs, so not all of it need apply to this organism.
Class: Organismal Systems > Development and regeneration

[Interactions and regulation (reference wiring, genes placed by orthology)]
  EGFR activates GRB2.
  SOS2/SOS1 binds GRB2.
  KRAS binds GRB2.
  KRAS activates BRAF.
  BRAF phosphorylates MAP2K1.
  MAP2K1 phosphorylates MAPK3/MAPK1.
  MAPK3/MAPK1 phosphorylates ETS1.
  MAPK3/MAPK1 inhibits ETV6/ETV7.

[Genes]
  101011989: spire [K02098]
  SPIRE2 (101020925): spire [K02098]
  PIWIL3 (101004012): piwi-like protein 3 [K02156]
  PIWIL1 (101005540): piwi-like protein 1 isoform X1 [K02156]
  PIWIL4 (101010312): piwi-like protein 4 [K02156]
  PIWIL2 (101025644): piwi-like protein 2 isoform X1 [K02156]
  FMN2 (101008212): formin 2 [K02184]
  NOTCH1 (101007043): neurogenic locus notch homolog protein 1 isoform X1 [K02599]
  CPEB4 (101004089): cytoplasmic polyadenylation element-binding protein [K02602]
  CPEB1 (101004702): cytoplasmic polyadenylation element-binding protein [K02602]
  CPEB3 (101009222): cytoplasmic polyadenylation element-binding protein [K02602]
  CPEB2 (101013919): cytoplasmic polyadenylation element-binding protein [K02602]
  ETS1 (101000568): protein C-ets-1 isoform X1 [K02678]
  SOS2 (101003749): son of sevenless homolog 2 isoform X1 [K03099]
  SOS1 (101022024): son of sevenless homolog 1 isoform X1 [K03099]
  ETV6 (101025193): transcription factor ETV6 isoform X4 [K03211]
  ETV7 (101026171): LOW QUALITY PROTEIN: transcription factor ETV7 [K03211]
  EGFR (101003588): epidermal growth factor receptor isoform X1 [K04361; EC 2.7.10.1]
  GRB2 (101002675): growth factor receptor-bound protein 2 [K04364]
  BRAF (101022780): serine/threonine-protein kinase B-raf isoform X1 [K04365; EC 2.7.11.1]
  MAP2K1 (101008394): dual specificity mitogen-activated protein kinase kinase 1 isoform X1 [K04368; EC 2.7.12.2]
  MAPK3 (101006756): mitogen-activated protein kinase 3 isoform X1 [K04371; EC 2.7.11.24]
  MAPK1 (101012041): mitogen-activated protein kinase 1 [K04371; EC 2.7.11.24]
  KRAS (101017528): GTPase KRas isoform X2 [K07827]
  NOTCH2 (101024262): neurogenic locus notch homolog protein 2 isoform X1 [K20994]
  NOTCH3 (101007194): LOW QUALITY PROTEIN: neurogenic locus notch homolog protein 3 [K20995]
